beta-Lactam resistance - Helcococcus ovis
KEGG pathway hov01501
Organism: Helcococcus ovis (Prokaryotes > Bacteria > other Bacillota > Helcococcus)
Projected from a reference pathway through KEGG orthologs, so not all of it need apply to this organism.
Class: Human Diseases > Drug resistance: antimicrobial

Interactions and regulation (reference wiring, genes placed by orthology)
  beta-Lactam antibiotics inhibits EQF90_003115 [mrcA] and EQF90_002945 [mrdA].
  beta-Lactam antibiotics indirectly activates EQF90_001175 [oppA] group (EQF90_001175 [oppA], EQF90_001180 [oppB], EQF90_001185 [oppC], EQF90_001190 [oppD], EQF90_001195 [oppF]).

Genes
  EQF90_001175: ABC transporter substrate-binding protein [K15580]
  EQF90_001180: ABC transporter permease [K15581]
  EQF90_001185: ABC transporter permease [K15582]
  EQF90_001190: ABC transporter ATP-binding protein [K15583]
  EQF90_001195: ATP-binding cassette domain-containing protein [K10823]
  EQF90_003115: transglycosylase domain-containing protein [K05366; EC 2.4.99.28, 3.4.16.4]
  EQF90_002945: penicillin-binding transpeptidase domain-containing protein [K05515; EC 3.4.16.4]
